Erythritol degradation in Afipia broomeae ATCC 49717

Class: Carbohydrate metabolism. Proteins placed by automatic annotation (unreviewed entries).

Member: L-erythrulose-1-phosphate isomerase (EC 5.3.1.33). Genes: tpiA (HMPREF9695_01994, K8PBN7)
  L-erythrulose 1-phosphate = D-erythrulose 4-phosphate [RHEA:49588]
